Organism: Erigeron canadensis
Source: MapMan bin assignment (PLAZA 5.0)

Genes assigned to this bin (2):
- ECA232G0842
- ECA238G0079

MapMan bin: Protein biosynthesis > translation initiation > Pre-Initiation Complex (PIC) module > eIF3 mRNA-to-PIC binding complex > component eIF3f
Identifier: 17.4.1.3.6
Parent bin: Protein biosynthesis > translation initiation > Pre-Initiation Complex (PIC) module > eIF3 mRNA-to-PIC binding complex
